A KEGG organism pathway
Organism: Neorickettsia helminthoeca (Prokaryotes > Bacteria > Alphaproteobacteria > Neorickettsia)
The steps and any description are KEGG's general ones. This genome's genes are matched to them by orthology.
Only part of this genome's gene assignments is listed here.

[Interactions and regulation (reference wiring, genes placed by orthology)]
- Key: -> activation, -| inhibition, => induced expression, =| repressed expression, --- binding, -+- dissociation, ..> indirect effect, -/- lost interaction, ... state change.
- NHE_0284 [iscS]/NHE_0285 [iscS] -> NHE_0735 [moeB]

[Genes]
- trmU (NHE_0442): tRNA (5-methylaminomethyl-2-thiouridylate)-methyltransferase [K00566; EC 2.8.1.13]
- thiS (NHE_0046): sulfur carrier protein [K03154]
- NHE_0284: cysteine desulfurase [K04487; EC 2.8.1.7]
- NHE_0285: rrf2 family protein [K04487; EC 2.8.1.7]
- NHE_0735: molybdopterin-synthase adenylyltransferase [K21029; EC 2.7.7.80]

Name of this pathway: Sulfur relay system - Neorickettsia helminthoeca
KEGG pathway nhm04122
Class: Genetic Information Processing > Folding, sorting and degradation
